Pathway: Lipopolysaccharide biosynthesis - Prevotella dentalis
KEGG pathway pdt00540
Organism: Prevotella dentalis (Prokaryotes > Bacteria > Bacteroidota > Prevotella)
Projected from a reference pathway through KEGG orthologs, so not all of it need apply to this organism.
Class: Metabolism > Glycan biosynthesis and metabolism

Lipopolysaccharide (LPS) is the major component of the outer membrane of Gram-negative bacteria consisting of three domains: a hydrophobic anchor called lipid A, a non-repeating core oligosaccharide (OS) and a repetitive glycan polymer called O-antigen or O-polysaccharide (O-PS). The enzymes for the biosynthesis of lipid A are well conserved among Gram-negative bacterial species. The core OS connecting lipid A with O-antigen is divided into inner and outer parts. Five core types, K-12 and R1-R4, are identified in Escherichia coli, with the common inner part composed of Kdo (ketodeoxyoctulosonic acid) and Hep (heptose) residues and the outer part made of various sugar residues. O-antigen is the most variable part used for serotyping of pathogenic Escherichia coli, where about 170 types are known. All three domains are involved in toxicity, pathogenicity, antimicrobial resistance and other activities.

## KDO2-lipid A biosynthesis, Raetz pathway, LpxL-LpxM type (module M00060, partly present)
1. UDP-N-acetyl-alpha-D-glucosamine => UDP-3-O-(3-hydroxytetradecanoyl)-N-acetylglucosamine. (3R)-3-Hydroxytetradecanoyl-[acyl-carrier protein] + UDP-N-acetyl-alpha-D-glucosamine <=> Acyl-carrier protein + UDP-3-O-(3-hydroxytetradecanoyl)-N-acetylglucosamine (R04567, EC 2.3.1.129). Catalysed by UDP-N-acetylglucosamine acyltransferase: Prede_0554.
2. UDP-3-O-(3-hydroxytetradecanoyl)-N-acetylglucosamine => UDP-3-O-(3-hydroxytetradecanoyl)-D-glucosamine. UDP-3-O-(3-hydroxytetradecanoyl)-N-acetylglucosamine + H2O <=> UDP-3-O-(3-hydroxytetradecanoyl)-D-glucosamine + Acetate (R04587, EC 3.5.1.108). Catalysed by UDP-3-O-[3-hydroxymyristoyl] N-acetylglucosamine deacetylase / 3-hydroxyacyl-[acyl-carrier-protein] dehydratase: Prede_0553.
3. UDP-3-O-(3-hydroxytetradecanoyl)-D-glucosamine => UDP-2,3-bis(3-hydroxytetradecanoyl)glucosamine. UDP-3-O-(3-hydroxytetradecanoyl)-D-glucosamine + (3R)-3-Hydroxytetradecanoyl-[acyl-carrier protein] <=> UDP-2,3-bis(3-hydroxytetradecanoyl)glucosamine + Acyl-carrier protein (R04550, EC 2.3.1.191). Catalysed by UDP-3-O-[3-hydroxymyristoyl] glucosamine N-acyltransferase: Prede_0552.
4. UDP-2,3-bis(3-hydroxytetradecanoyl)glucosamine => Lipid X. UDP-2,3-bis(3-hydroxytetradecanoyl)glucosamine + H2O <=> UMP + Lipid X (R04549, EC 3.6.1.54). Catalysed by UDP-2,3-diacylglucosamine hydrolase: Prede_0137.
5. UDP-2,3-bis(3-hydroxytetradecanoyl)glucosamine + Lipid X => Lipid A disaccharide. UDP-2,3-bis(3-hydroxytetradecanoyl)glucosamine + Lipid X <=> UDP + Lipid A disaccharide (R04606, EC 2.4.1.182). Catalysed by lipid-A-disaccharide synthase: Prede_0893.
6. Lipid A disaccharide => 2,3,2'3'-Tetrakis(3-hydroxytetradecanoyl)-D-glucosaminyl-1,6-beta-D-glucosamine 1,4'-bisphosphate. ATP + Lipid A disaccharide <=> ADP + 2,3,2'3'-Tetrakis(3-hydroxytetradecanoyl)-D-glucosaminyl-1,6-beta-D-glucosamine 1,4'-bisphosphate (R04657, EC 2.7.1.130). Catalysed by tetraacyldisaccharide 4'-kinase: Prede_1994.
7. 2,3,2'3'-Tetrakis(3-hydroxytetradecanoyl)-D-glucosaminyl-1,6-beta-D-glucosamine 1,4'-bisphosphate => 3-Deoxy-D-manno-octulosonyl-lipid IV(A). 2,3,2'3'-Tetrakis(3-hydroxytetradecanoyl)-D-glucosaminyl-1,6-beta-D-glucosamine 1,4'-bisphosphate + CMP-3-deoxy-D-manno-octulosonate <=> 3-Deoxy-D-manno-octulosonyl-lipid IV(A) + CMP (R04658, EC 2.4.99.12). Catalysed by 3-deoxy-D-manno-octulosonic-acid transferase: Prede_0190.
8. 3-Deoxy-D-manno-octulosonyl-lipid IV(A) => KDO2-lipid IVA. 3-Deoxy-D-manno-octulosonyl-lipid IV(A) + CMP-3-deoxy-D-manno-octulosonate <=> KDO2-lipid IVA + CMP (R05074, EC 2.4.99.13). Catalysed by 3-deoxy-D-manno-octulosonic-acid transferase: Prede_0190.
9. KDO2-lipid IVA => Lauroyl-KDO2-lipid IV(A). Dodecanoyl-[acyl-carrier protein] + KDO2-lipid IVA <=> Lauroyl-KDO2-lipid IV(A) + Acyl-carrier protein (R05146, EC 2.3.1.241). Catalysed by Kdo2-lipid IVA lauroyltransferase/acyltransferase: Prede_1395.
10. Lauroyl-KDO2-lipid IV(A) => KDO2-lipid A. Reaction R05075. No gene is listed for this step.

## Further reactions
D-Arabinose 5-phosphate => 3-Deoxy-D-manno-octulosonate 8-phosphate. 3-Deoxy-D-manno-octulosonate 8-phosphate + Orthophosphate <=> Phosphoenolpyruvate + D-Arabinose 5-phosphate + H2O (R03254, EC 2.5.1.55). Catalysed by 2-dehydro-3-deoxyphosphooctonate aldolase (KDO 8-P synthase): Prede_1924.
3-Deoxy-D-manno-octulosonate 8-phosphate => 3-Deoxy-D-manno-octulosonate. 3-Deoxy-D-manno-octulosonate 8-phosphate + H2O <=> 3-Deoxy-D-manno-octulosonate + Orthophosphate (R03350, EC 3.1.3.45). Catalysed by 3-deoxy-D-manno-octulosonate 8-phosphate phosphatase (KDO 8-P phosphatase): Prede_0507.
3-Deoxy-D-manno-octulosonate => CMP-3-deoxy-D-manno-octulosonate. CTP + 3-Deoxy-D-manno-octulosonate <=> Diphosphate + CMP-3-deoxy-D-manno-octulosonate (R03351, EC 2.7.7.38). Catalysed by 3-deoxy-manno-octulosonate cytidylyltransferase (CMP-KDO synthetase): Prede_0679.
Sedoheptulose 7-phosphate <=> D-glycero-beta-D-manno-Heptose 7-phosphate (R05645, EC 5.3.1.28). Catalysed by D-sedoheptulose 7-phosphate isomerase: Prede_1312.
Sedoheptulose 7-phosphate <=> D-glycero-alpha-D-manno-Heptose 7-phosphate (R09769, EC 5.3.1.28). Catalysed by D-sedoheptulose 7-phosphate isomerase: Prede_1312.
Octadecanoyl-[acyl-carrier protein] + H. pylori KDO2-lipid IVA <=> Stearoyl-KDO2-lipid IVA + Acyl-carrier protein (R12193, EC 2.3.1.-). Catalysed by Kdo2-lipid IVA lauroyltransferase/acyltransferase: Prede_1395.
D-Arabinose 5-phosphate <=> D-Ribulose 5-phosphate (R01530, EC 5.3.1.13). Catalysed by arabinose-5-phosphate isomerase: Prede_1925.
3-Deoxy-D-manno-octulosonyl-lipid IV(A) + CMP-3-deoxy-D-manno-octulosonate <=> Di[3-deoxy-D-manno-octulosonyl]-lipid IV(A) + CMP (R06285, EC 2.4.99.13). Catalysed by 3-deoxy-D-manno-octulosonic-acid transferase: Prede_0190.

## Other genes on the map
Prede_1178: putative membrane-associated, metal-dependent hydrolase [K19353; EC 2.7.8.-]
Prede_1410: ADP-heptose:LPS heptosyltransferase [K02849; EC 2.4.99.25]

## Compounds on the reference map, across all species
UDP-N-acetyl-alpha-D-glucosamine; D-Ribulose 5-phosphate; Acyl-carrier protein; D-Arabinose 5-phosphate; 3-Deoxy-D-manno-octulosonate; Octadecanoyl-[acyl-carrier protein]; CMP-3-deoxy-D-manno-octulosonate; 3-Deoxy-D-manno-octulosonate 8-phosphate; UDP-2,3-bis(3-hydroxytetradecanoyl)glucosamine; UDP-3-O-(3-hydroxytetradecanoyl)-N-acetylglucosamine; Lipid X; 2,3,2'3'-Tetrakis(3-hydroxytetradecanoyl)-D-glucosaminyl-1,6-beta-D-glucosamine 1,4'-bisphosphate; Lipid A disaccharide; Dodecanoyl-[acyl-carrier protein]; Sedoheptulose 7-phosphate; Tetradecanoyl-[acp]; UDP-3-O-(3-hydroxytetradecanoyl)-D-glucosamine; 3-Deoxy-D-manno-octulosonyl-lipid IV(A); KDO2-lipid IVA; KDO2-lipid A; Lauroyl-KDO2-lipid IV(A); ADP-D-glycero-beta-D-manno-heptose; ADP-L-glycero-beta-D-manno-heptose; D-glycero-beta-D-manno-Heptose 7-phosphate; D-glycero-beta-D-manno-Heptose 1-phosphate; D-glycero-beta-D-manno-Heptose 1,7-bisphosphate; 4-O-Phospho-alpha-Kdo-(2->6)-lipid IVA; D-glycero-alpha-D-manno-Heptose 7-phosphate; D-glycero-alpha-D-manno-Heptose 1,7-bisphosphate; D-glycero-alpha-D-manno-Heptose 1-phosphate; GDP-D-glycero-alpha-D-manno-heptose; Lipid IIA; alpha-Kdo-(2->4)-alpha-Kdo-(2->6)-[4-P-L-Ara4N]-lipid A; (9Z)-Hexadec-9-enoyl-KDO2-lipid IV(A); KDO2-lipid A 1-diphosphate; PEtN-KDO2-lipid A; KDO2-lipid A 1-(2-aminoethyl diphosphate); KDO2-lipid A 1,4'-bis(2-aminoethyl diphosphate); Lipid IVB; Deacyl-lipid IVB; Deacyl-lipid IVA; H. pylori KDO2-lipid A; Palmitoleoyl-myristoyl-KDO2-lipid A; 3'-O-Deacylated KDO2-lipid A; C16-KDO2-lipid A; 1-Dephospho-KDO2-lipid A; 1-PEtN-KDO2-lipid A; 1-PEtN-KDO-lipid A; 4'-Dephosphorylated 1-PEtN-KDO-lipid A; H. pylori KDO-lipid A; Stearoyl-KDO2-lipid IVA; Lipid IIB; (S)-2-Hydroxymyristate-modified lipid A; H. pylori KDO2-lipid IVA

## Related pathways
Pentose phosphate pathway; Amino sugar and nucleotide sugar metabolism
